Clusters of the STRING functional association network
Organism: Ruminococcus flavefaciens

Mixed, incl. Sigma factor activity, and Sporulation: SFW15262.1, SFW15277.1, SFW15289.1, SFW15303.1, SFW15329.1, SFW15353.1, SFW15367.1
Mixed, incl. STAS domain, and Quinone binding: SFW15339.1, SFW19406.1, SFW21230.1, SFW33249.1, SFW33637.1
Mixed, incl. Sigma-70 region 2 , and Arsenite transport: SFW50065.1, SFW50166.1, SFW50179.1, SFW50504.1, SFW50513.1, SFW19543.1, SFW29740.1, SFW33884.1, SFW33896.1, SFW33946.1, SFW33958.1, SFW33970.1, SFW33981.1, SFW33993.1, SFW34003.1, SFW34014.1, SFW34025.1, SFW34377.1, SFW34955.1, SFW46216.1, SFW46227.1, SFW46249.1, SFW46261.1, SFW46273.1, SFW47997.1, SFW48012.1, SFW48025.1, SFW48564.1, SFW48576.1
Mixed, incl. DNA-templated transcription, initiation, and Arsenite transport: SFW50065.1, SFW50166.1, SFW50179.1, SFW50504.1, SFW50513.1, SFW19543.1, SFW29740.1, SFW33884.1, SFW33896.1, SFW34377.1, SFW34955.1, SFW46216.1, SFW46227.1, SFW46249.1, SFW46261.1, SFW46273.1, SFW48564.1, SFW48576.1
Mixed, incl. Sigma-70, region 4, and Sigma-70, region 4: SFW50065.1, SFW50504.1, SFW50513.1, SFW29740.1, SFW33884.1, SFW33896.1, SFW46216.1, SFW46227.1, SFW46249.1, SFW46261.1, SFW46273.1, SFW48564.1, SFW48576.1
Mixed, incl. Sigma-70, region 4, and Negative regulation of RNA metabolic process: SFW50065.1, SFW29740.1, SFW33884.1, SFW33896.1, SFW46216.1, SFW46227.1, SFW48564.1, SFW48576.1
Mixed, incl. Arsenite transport, and Aminoacyl-tRNA editing domain: SFW50166.1, SFW50179.1, SFW19543.1, SFW34377.1, SFW34955.1
Cell projection organization, and Sigma-70, region 4: SFW33946.1, SFW33958.1, SFW33970.1, SFW33981.1, SFW33993.1
Mixed, incl. Metallo-dependent phosphatase-like, and Cytokinesis: SFW38618.1, SFW38634.1, SFW38647.1, SFW38660.1, SFW38673.1
Mixed, incl. ParB/Sulfiredoxin, and RNA (guanine-N7)-methylation: SFW52297.1, SFW52310.1, SFW52321.1, SFW52336.1, SFW52346.1, mnmG, mnmE, SFW52383.1, SFW52411.1, rnpA, SFW27371.1, SFW48375.1, trmB, SFW48401.1
Mixed, incl. Sigma factor antagonist activity, and Positive regulation of RNA biosynthetic process: SFW49963.1, SFW49977.1, SFW49988.1, SFW50014.1, SFW50027.1, SFW50040.1
Mixed, incl. ParB/Sulfiredoxin, and AAA domain: SFW52310.1, SFW52321.1, SFW52336.1, SFW52346.1, mnmG, mnmE
Mixed, incl. DNA modification, and Chromosome: SFW12409.1, SFW13981.1, SFW20832.1, SFW20843.1, SFW20852.1, SFW20867.1, SFW20877.1, SFW21887.1, SFW21898.1, SFW21910.1, SFW21919.1, SFW21931.1, SFW21941.1, SFW21950.1, SFW22161.1, SFW22169.1, SFW22180.1, SFW22310.1, SFW22458.1, SFW22469.1, SFW22481.1, SFW22534.1, SFW22546.1, SFW22558.1, SFW22571.1, SFW22585.1, SFW22603.1, SFW28101.1, SFW28112.1, SFW28123.1, SFW28135.1, SFW28149.1, SFW28163.1, SFW28175.1, SFW28242.1, SFW28252.1, SFW28262.1, SFW28273.1, SFW28287.1, SFW32596.1, SFW32607.1, SFW32615.1, SFW32626.1, SFW32636.1, SFW32645.1, SFW32702.1, SFW32712.1, SFW37819.1, SFW37829.1, SFW37840.1, SFW37854.1, SFW37867.1, SFW42723.1, SFW45028.1, SFW45041.1
Mixed, incl. DNA modification, and Chromosome: SFW12409.1, SFW13981.1, SFW21887.1, SFW21898.1, SFW21910.1, SFW21919.1, SFW21931.1, SFW21941.1, SFW21950.1, SFW22161.1, SFW22169.1, SFW22180.1, SFW22310.1, SFW22458.1, SFW22469.1, SFW22481.1, SFW28101.1, SFW28112.1, SFW28123.1, SFW28135.1, SFW28149.1, SFW28163.1, SFW28175.1, SFW32596.1, SFW32607.1, SFW32615.1, SFW32626.1, SFW32636.1, SFW32645.1, SFW32702.1, SFW32712.1, SFW37819.1, SFW37829.1, SFW37840.1, SFW37854.1, SFW37867.1, SFW42723.1, SFW45028.1, SFW45041.1
DNA modification, and Protein of unknown function DUF262: SFW12409.1, SFW13981.1, SFW21887.1, SFW21898.1, SFW21910.1, SFW21919.1, SFW21931.1, SFW21941.1, SFW21950.1, SFW22161.1, SFW22169.1, SFW22180.1, SFW22310.1, SFW22458.1, SFW22469.1, SFW22481.1, SFW28101.1, SFW28112.1, SFW28135.1, SFW32596.1, SFW32607.1, SFW32615.1, SFW32626.1, SFW32636.1, SFW32645.1, SFW42723.1
DNA modification: SFW12409.1, SFW13981.1, SFW21887.1, SFW21898.1, SFW21950.1, SFW22161.1, SFW22169.1, SFW22180.1, SFW22310.1, SFW22458.1, SFW22469.1, SFW22481.1, SFW28101.1, SFW28112.1, SFW28135.1, SFW32607.1, SFW32615.1, SFW32626.1, SFW42723.1
DNA modification: SFW21887.1, SFW21898.1, SFW21950.1, SFW22310.1, SFW22458.1, SFW22469.1, SFW22481.1, SFW28101.1, SFW28112.1, SFW28135.1, SFW32607.1, SFW32615.1, SFW32626.1
Type I restriction modification DNA specificity domain, and Type I restriction enzyme R protein N terminus (HSDR_N): SFW21887.1, SFW21898.1, SFW21950.1, SFW22310.1, SFW22458.1, SFW22469.1, SFW22481.1
EcoEI R protein C-terminal, and Putative RNA methylase family UPF0020: SFW28101.1, SFW28112.1, SFW28135.1, SFW32607.1, SFW32615.1, SFW32626.1
Mixed, incl. Alpha/beta hydrolase fold, and Radical SAM, alpha/beta horseshoe: SFW37819.1, SFW37829.1, SFW37840.1, SFW37854.1, SFW37867.1
Mostly uncharacterized, incl. McrBC 5-methylcytosine restriction system component, and DDE transposase sub-family: SFW20832.1, SFW20843.1, SFW20852.1, SFW20867.1, SFW20877.1, SFW22534.1, SFW22546.1, SFW22558.1, SFW22571.1, SFW22585.1, SFW22603.1, SFW28242.1, SFW28252.1, SFW28262.1, SFW28273.1, SFW28287.1
Mixed, incl. McrBC 5-methylcytosine restriction system component, and DDE transposase sub-family: SFW22534.1, SFW22546.1, SFW22558.1, SFW22571.1, SFW22585.1, SFW22603.1, SFW28252.1, SFW28262.1
Uncharacterized: SFW20832.1, SFW20843.1, SFW20852.1, SFW20867.1, SFW20877.1
Mixed, incl. RNA ligase activity, and Uncharacterised protein family (UPF0227): SFW22250.1, SFW22262.1, SFW22273.1, SFW22285.1, SFW22297.1, SFW22332.1, SFW22345.1, SFW22357.1, SFW22367.1, SFW22381.1
Mixed, incl. WYL domain: SFW22250.1, SFW22262.1, SFW22273.1, SFW22285.1, SFW22297.1
Mixed, incl. RNA ligase activity, and Uncharacterised protein family (UPF0227): SFW22332.1, SFW22345.1, SFW22357.1, SFW22367.1, SFW22381.1
Mixed, incl. Antibiotic metabolic process, and Tricarboxylic acid biosynthetic process: SFW15716.1, SFW15725.1, SFW48320.1, SFW48334.1, SFW48348.1, SFW48363.1, SFW48965.1, SFW48974.1
Mixed, incl. Protein of unknown function (DUF2975), and Helix-turn-helix domain: SFW53723.1, SFW53734.1, SFW53746.1, SFW53756.1, SFW53768.1, SFW53780.1, SFW21792.1, SFW21803.1, SFW21813.1, SFW21825.1, SFW21838.1, SFW21847.1
Protein of unknown function (DUF2975), and Lambda repressor-like, DNA-binding domain superfamily: SFW53734.1, SFW53746.1, SFW53756.1, SFW53768.1, SFW53780.1
Mixed, incl. Helix-turn-helix domain, and Putative amidoligase enzyme: SFW21792.1, SFW21803.1, SFW21813.1, SFW21825.1, SFW21838.1, SFW21847.1
Uncharacterized: SFW51478.1, SFW51488.1, SFW51497.1, SFW51507.1, SFW51521.1
Mixed, incl. Protein dephosphorylation, and Protein serine/threonine kinase activity: SFW49718.1, SFW49726.1, SFW49736.1, SFW49744.1, SFW49754.1, SFW49762.1, SFW50053.1, SFW53526.1, SFW53888.1, SFW15889.1, SFW28806.1, SFW28818.1, SFW40734.1, SFW40746.1, gmk, priA, def, fmt, SFW40813.1, SFW40826.1, rlmN, SFW40853.1, SFW40900.1, rsgA, SFW40917.1, SFW47737.1
Mixed, incl. rRNA methyltransferase activity, and PASTA domain: SFW40734.1, SFW40746.1, gmk, def, fmt, SFW40813.1, SFW40826.1, rlmN, SFW40853.1, SFW40900.1, rsgA, SFW40917.1
Mostly uncharacterized, incl. Lambda repressor-like, DNA-binding domain superfamily: SFW38130.1, SFW38144.1, SFW38157.1, SFW40558.1, SFW40566.1, SFW40579.1, SFW40590.1, SFW40601.1, SFW40610.1, SFW40622.1, SFW40634.1
Mixed, incl. Lambda repressor-like, DNA-binding domain superfamily: SFW40590.1, SFW40601.1, SFW40610.1, SFW40622.1, SFW40634.1
Mixed, incl. rRNA methyltransferase activity, and PASTA domain: def, fmt, SFW40826.1, rlmN, SFW40853.1, SFW40900.1
Mixed, incl. Forkhead associated domain, and Protein dephosphorylation: SFW49718.1, SFW49726.1, SFW49736.1, SFW49744.1, SFW49754.1, SFW49762.1, SFW50053.1, SFW53526.1, SFW53888.1, SFW15889.1, SFW28806.1, SFW28818.1
Mixed, incl. Serine/threonine-protein kinase, active site, and Porin activity: SFW49718.1, SFW49726.1, SFW49736.1, SFW49744.1, SFW49754.1, SFW49762.1
Forkhead associated domain, and PPM-type phosphatase-like domain: SFW50053.1, SFW53526.1, SFW53888.1, SFW15889.1, SFW28806.1, SFW28818.1
glutaminyl-tRNA synthase (glutamine-hydrolyzing) activity, and DNA topoisomerase, type IIA-like domain superfamily: SFW15973.1, SFW15982.1, SFW15999.1, SFW16036.1, SFW16047.1, SFW16062.1, SFW16072.1
